EMBL GEMs Kitasatospora purpeofusca NRRL B 1817: Alternate Carbon Metabolism
Organism: Kitasatospora purpeofusca NRRL B 1817
94 reactions and 109 genes.
The model file names no subsystems; reactions are grouped by the subsystem or pathway that their identifiers have in BiGG, VMH, KEGG or MetaCyc, so a group may be only a fragment of its pathway.

1. S-Propane-1,2-diol facilitated transport (12PPDt)
   (S)-Propane-1,2-diol [extracellular space] ⇌ (S)-Propane-1,2-diol [cytosol]
   Genes: WP_051755925.1

2. Lacaldehyde reductase (S-propane-1,2-diol forming) (LCARS), EC 1.1.1.77
   H+ + L-Lactaldehyde + NADH ⇌ (S)-Propane-1,2-diol + NAD+  (cytosol)
   Genes: WP_030394105.1 or WP_030394404.1

3. 5-dehydro-D-gluconate reductase (5DGLCNR), EC 1.1.1.69
   5-Dehydro-D-gluconate + H+ + NADPH ⇌ D-Gluconate + NADP+  (cytosol)
   Genes: WP_030395384.1

4. Gluconokinase (GNK), EC 2.7.1.12
   ATP + D-Gluconate → 6-Phospho-D-gluconate + ADP + H+  (cytosol)
   Genes: WP_037781775.1

5. Arbutin 6-phosphate glucohydrolase (AB6PGH), EC 3.2.1.86
   Arbutin 6-phosphate + H2O → D-Glucose 6-phosphate + Hydroquinone  (cytosol)
   Genes: WP_030395020.1 or WP_078880058.1

6. Phosphoglucomutase (PGMT), EC 5.4.2.5
   D-Glucose 1-phosphate ⇌ D-Glucose 6-phosphate  (cytosol)
   Genes: WP_030393051.1 or WP_030396791.1 or WP_037780460.1 or WP_051755799.1 or WP_078880632.1

7. Alpha,alpha-trehalose-phosphate synthase (UDP-forming) (TRE6PS), EC 2.4.1.15
   D-Glucose 6-phosphate + UDPglucose → H+ + Alpha,alpha'-Trehalose 6-phosphate + UDP  (cytosol)
   Genes: WP_030393669.1

8. Trehalose-6-phosphate hydrolase (TRE6PH), EC 3.2.1.93
   H2O + Alpha,alpha'-Trehalose 6-phosphate → D-Glucose 6-phosphate + D-Glucose  (cytosol)
   Genes: WP_030397865.1

9. Xylose isomerase (XYLI2), EC 5.3.1.5
   D-Glucose ⇌ D-Fructose  (cytosol)
   Genes: WP_030394412.1

10. Hexokinase (D-fructose:ATP) (HEX7), EC 2.7.1.4
   ATP + D-Fructose → ADP + D-Fructose 6-phosphate + H+  (cytosol)
   Genes: WP_030394771.1 or WP_051756567.1 or WP_078880170.1

11. Mannose-6-phosphate isomerase (MAN6PI), EC 5.3.1.8
   D-Mannose 6-phosphate ⇌ D-Fructose 6-phosphate  (cytosol)
   Genes: WP_030392454.1 or WP_030397902.1 or WP_030398155.1 or OG715_RS28870 [WP_045942344_1]

12. Trehalose-phosphatase (TRE6PP), EC 3.1.3.12
   H2O + Alpha,alpha'-Trehalose 6-phosphate → Phosphate + Trehalose  (cytosol)
   Genes: WP_030393668.1

13. Maltose trehalose isomerase (MTI), EC 5.4.99.16
   Trehalose ⇌ Maltose  (cytosol)
   Genes: WP_030392736.1 or WP_094745507.1

14. Amylomaltase (maltotriose) (AMALT1), EC 2.4.1.25
   Maltose + Maltotriose → D-Glucose + Maltotetraose  (cytosol)
   Genes: WP_063764259.1

15. Amylomaltase (maltotetraose) (AMALT2), EC 2.4.1.25
   Maltose + Maltotetraose → D-Glucose + Maltopentaose  (cytosol)
   Genes: WP_063764259.1

16. Amylomaltase (maltopentaose) (AMALT3), EC 2.4.1.25
   Maltose + Maltopentaose → D-Glucose + Maltohexaose  (cytosol)
   Genes: WP_063764259.1

17. Amylomaltase (maltohexaose) (AMALT4), EC 2.4.1.25
   Maltose + Maltohexaose → D-Glucose + Maltoheptaose  (cytosol)
   Genes: WP_063764259.1

18. Maltodextrin glucosidase (maltoheptaose) (MLTG5), EC 3.2.1.20
   H2O + Maltoheptaose → D-Glucose + Maltohexaose  (cytosol)
   Genes: WP_094745754.1

19. Maltodextrin glucosidase (maltohexaose) (MLTG4), EC 3.2.1.20
   H2O + Maltohexaose → D-Glucose + Maltopentaose  (cytosol)
   Genes: WP_094745754.1

20. Maltodextrin glucosidase (maltopentaose) (MLTG3), EC 3.2.1.74
   H2O + Maltopentaose → D-Glucose + Maltotetraose  (cytosol)
   Genes: WP_094745754.1

21. Maltodextrin glucosidase (maltotetraose) (MLTG2)
   H2O + Maltotetraose → D-Glucose + Maltotriose  (cytosol)
   Genes: WP_094745754.1

22. Maltodextrin glucosidase (maltotriose) (MLTG1), EC 3.2.1.20
   H2O + Maltotriose → D-Glucose + Maltose  (cytosol)
   Genes: WP_094745754.1

23. N-acetylmuramate 6-phosphate hydrolase (ACM6PH), EC 4.2.1.126
   N-acetylmuramate 6-phosphate + H2O → N-Acetyl-D-glucosamine 6-phosphate + D-Lactate  (cytosol)
   Genes: WP_037780363.1

24. N-acetylglucosamine-6-phosphate deacetylase (AGDC), EC 3.5.1.25
   N-Acetyl-D-glucosamine 6-phosphate + H2O → Acetate + D-Glucosamine 6-phosphate  (cytosol)
   Genes: WP_030392986.1 or WP_030395313.1

25. N-acetylmannosamine 6-phosphate epimerase (AMANAPEr), EC 5.1.3.9
   N-Acetyl-D-mannosamine 6-phosphate ⇌ N-Acetyl-D-glucosamine 6-phosphate  (cytosol)

26. Alcohol dehydrogenase (methanol) (ALCD1), EC 1.1.1.244
   Methanol + NAD+ ⇌ Formaldehyde + H+ + NADH  (cytosol)

27. Alcohol dehydrogenase (glycerol) (ALCD19), EC 1.1.1.72
   D-Glyceraldehyde + H+ + NADH ⇌ Glycerol + NAD+  (cytosol)
   Genes: WP_030391609.1 or WP_030394105.1

28. Glycerol kinase (GLYK), EC 2.7.1.30
   ATP + Glycerol → ADP + Glycerol 3-phosphate + H+  (cytosol)
   Genes: WP_030396850.1

29. Glycerol-3-phosphatase (G3PT), EC 3.1.3.21
   Glycerol 3-phosphate + H2O → Glycerol + Phosphate  (cytosol)
   Genes: WP_030397108.1

30. Alcohol dehydrogenase (butanol) (ALCD4), EC 1.1.1, 1.1.1.-
   NAD+ + Butanol ⇌ Butanal + H+ + NADH  (cytosol)
   Genes: WP_030394105.1

31. Aldehyde dehydrogenase (butanal, NAD) (ALDD4)
   Butanal + H2O + NAD+ → Butyrate (n-C4:0) + 2 H+ + NADH  (cytosol)
   Genes: WP_030391387.1 or WP_051741299.1

32. Acetyl-CoA:butyrate-CoA transferase (BUTCT), EC 2.8.3.8
   Acetyl-CoA + Butyrate (n-C4:0) → Acetate + Butanoyl-CoA  (cytosol)

33. Aldehyde dehydrogenase (phenylacetaldehyde, NAD) (ALDD19xr), EC 1.2.1.5
   H2O + NAD+ + Phenylacetaldehyde ⇌ 2 H+ + NADH + Phenylacetic acid  (cytosol)
   Genes: WP_030395243.1

34. Phenylacetate-CoA ligase (PACCOAL), EC 6.2.1.30
   ATP + CoA + Phenylacetic acid → AMP + Phenylacetyl-CoA + Diphosphate  (cytosol)
   Genes: WP_030396434.1 or WP_030397491.1

35. Ring 1,2-phenylacetyl-CoA epoxidase (NADPH) (PACCOAE)
   H+ + NADPH + O2 + Phenylacetyl-CoA → H2O + NADP+ + Ring 1,2-epoxyphenylacetyl-CoA  (cytosol)

36. Ring 1,2-epoxyphenylacetyl-CoA isomerase (oxepin-CoA forming) (REPHACCOAI)
   Ring 1,2-epoxyphenylacetyl-CoA ⇌ 2-oxepin-2(3H)-ylideneacetyl-CoA  (cytosol)
   Genes: WP_030397157.1

37. Oxepin-CoA hydrolase/ 3-oxo-5,6-dehydrosuberyl-CoA semialdehyde dehydrogenase (NADP+) (OXCOAHDH)
   2-oxepin-2(3H)-ylideneacetyl-CoA + 2 H2O + NADP+ → 3-oxo-5,6-dehydrosuberyl-CoA + 2 H+ + NADPH  (cytosol)

38. 3-oxo-5,6-dehydrosuberyl-CoA thiolase (OXDHCOAT), EC 2.3.1.223
   3-oxo-5,6-dehydrosuberyl-CoA + CoA → 2,3-dehydroadipyl-CoA + Acetyl-CoA  (cytosol)
   Genes: WP_030392110.1 and WP_030397157.1

39. 2,3-dehydroadipyl-CoA hydratase (DHACOAH), EC 4.2.1.17
   2,3-dehydroadipyl-CoA + H2O ⇌ (3S)-3-Hydroxyadipyl-CoA  (cytosol)
   Genes: WP_030395005.1 or WP_078880162.1

40. 3-hydroxyadipyl-CoA dehydrogenase (NAD+) (HADPCOADH3), EC 1.1.1.35
   (3S)-3-Hydroxyadipyl-CoA + NAD+ ⇌ H+ + NADH + 3-Oxoadipyl-CoA  (cytosol)

41. Acetyl-CoA:acetoacetyl-CoA transferase (ACACCT), EC 2.8.3.8
   Acetoacetate + Acetyl-CoA → Acetoacetyl-CoA + Acetate  (cytosol)

42. Aldehyde dehydrogenase (propanal, NADP) (ALDD3y)
   H2O + NADP+ + Propanal → 2 H+ + NADPH + Propionate (n-C3:0)  (cytosol)
   Genes: WP_030392202.1

43. Acetate-CoA ligase (ADP-forming) (ACCOAL), EC 6.2.1.13
   ATP + CoA + Propionate (n-C3:0) → ADP + Phosphate + Propanoyl-CoA  (cytosol)
   Genes: WP_078880460.1

44. 2-methylcitrate synthase (MCITS), EC 2.3.3.5
   H2O + Oxaloacetate + Propanoyl-CoA → 2-Methylcitrate + CoA + H+  (cytosol)

45. 2-methylcitrate dehydratase (MCITD), EC 4.2.1.79
   2-Methylcitrate → Cis-2-Methylaconitate + H2O  (cytosol)

46. 2-methylisocitrate dehydratase (MICITDr), EC 4.2.1.99
   Cis-2-Methylaconitate + H2O ⇌ Methylisocitrate  (cytosol)
   Genes: WP_030397378.1

47. Methylisocitrate lyase (MCITL2), EC 4.1.3.30
   Methylisocitrate ⇌ Pyruvate + Succinate  (cytosol)
   Genes: WP_030394019.1 or WP_030397666.1

48. Phosphate acetyltransferase (PTA2), EC 2.3.1.8
   Phosphate + Propanoyl-CoA → CoA + Propanoyl phosphate  (cytosol)
   Genes: WP_030392742.1

49. Propionate kinase (PPAKr), EC 2.7.2.15
   ADP + Propanoyl phosphate ⇌ ATP + Propionate (n-C3:0)  (cytosol)
   Genes: WP_030392743.1 or WP_030393668.1

50. Allantoate amidohydrolase (ALLTAMH), EC 3.5.3.9
   Allantoate + 2 H+ + 2 H2O → CO2 + 2 Ammonium + (-)-Ureidoglycolate  (cytosol)
   Genes: WP_030393446.1

51. N-acetyl-D-mannosamine kinase (AMANK), EC 2.7.1.60
   N-Acetyl-D-mannosamine + ATP → N-Acetyl-D-mannosamine 6-phosphate + ADP + H+  (cytosol)

52. L-arabinose isomerase (ARAI), EC 5.3.1.4
   L-Arabinose ⇌ L-Ribulose  (cytosol)
   Genes: WP_030394435.1

53. L-ribulokinase (L-ribulose) (RBK_L1), EC 2.7.1.16
   ATP + L-Ribulose → ADP + H+ + L-Ribulose 5-phosphate  (cytosol)
   Genes: WP_078880057.1

54. L-ribulose-phosphate 4-epimerase (RBP4E), EC 5.1.3.4
   L-Ribulose 5-phosphate ⇌ D-Xylulose 5-phosphate  (cytosol)
   Genes: WP_030394436.1

55. Arginine deiminase (ARGDr), EC 3.5.3.6
   L-Arginine + H2O → L-Citrulline + Ammonium  (cytosol)
   Genes: WP_078880630.1

56. 6-phospho-beta-glucosidase (BGLA1)
   H2O + 6pgg c → D-Glucose 6-phosphate + D-Glucose  (cytosol)
   Genes: WP_030395020.1

57. 3,5-cyclic-nucleotide phosphodiesterase (CDGUNPD)
   H2O + Cyclic diguanosine monophosphate → H+ + 5-Phosphoguanylyl(3->5)guanosine  (cytosol)
   Genes: OG715_RS28375 [WP_030396687_1] or WP_051740216.1 or WP_051741984.1 or WP_051754885.1 or WP_078879838.1

58. Dihydroxyacetone phosphotransferase (DHAPT), EC 2.7.1.121
   Dihydroxyacetone + Phosphoenolpyruvate → Dihydroxyacetone phosphate + Pyruvate  (cytosol)
   Genes: WP_030395096.1 and WP_030395097.1 and WP_030395098.1 and OG715_RS28975 [WP_030396570_1] and WP_030396843.1

59. Tagatose-bisphosphate aldolase (TGBPA), EC 4.1.2.40
   D-Tagatose 1,6-biphosphate ⇌ Dihydroxyacetone phosphate + Glyceraldehyde 3-phosphate  (cytosol)

60. 2,4-dihydroxyhept-2-ene-1,7-dioic acid aldolase (DHEDAA), EC 4.1.2.52
   2,4-Dihydroxyhept-2-enedioate → Pyruvate + Succinic semialdehyde  (cytosol)

61. D(-)-tartrate dehydratase (DTARTD), EC 4.2.1.81
   D-tartrate → H2O + Oxaloacetate  (cytosol)
   Genes: WP_030397091.1

62. Beta-fructofuranosidase (FFSD), EC 3.2.1.26
   H2O + Sucrose 6-phosphate → D-Fructose + D-Glucose 6-phosphate  (cytosol)

63. Formyl-CoA Transferase (FORCT), EC 2.8.3.16
   Formyl-CoA + Oxalate ⇌ Formate + Oxalyl-CoA  (cytosol)
   Genes: WP_030391853.1

64. Fructose-1-phosphate kinase (FRUK), EC 2.7.1.56
   ATP + D-Fructose 1-phosphate → ADP + D-Fructose 1,6-bisphosphate + H+  (cytosol)
   Genes: WP_030395356.1

65. A-galactosidase (melibiose) (GALS3), EC 3.2.1.22
   H2O + Melibiose → D-Galactose + D-Glucose  (cytosol)
   Genes: WP_094745754.1

66. Galactokinase (GALKr), EC 2.7.1.6
   ATP + D-Galactose ⇌ ADP + Alpha-D-Galactose 1-phosphate + H+  (cytosol)
   Genes: WP_030396427.1

67. Galactitol-1-phosphate dehydrogenase (GLTPD), EC 1.1.1.251, 1.1.1.
   Galactitol 1-phosphate + NAD+ ⇌ H+ + NADH + D-Tagatose 6-phosphate  (cytosol)
   Genes: WP_030398368.1

68. Phosphofructokinase (PFK_2), EC 2.7.1.56
   ATP + D-Tagatose 6-phosphate → ADP + H+ + D-Tagatose 1,6-biphosphate  (cytosol)
   Genes: WP_030395356.1

69. Hydroxypyruvate isomerase (HPYRI), EC 5.3.1.22
   Hydroxypyruvate ⇌ 2-Hydroxy-3-oxopropanoate  (cytosol)
   Genes: WP_051754964.1

70. Tartronate semialdehyde reductase (TRSARr), EC 1.1.1.60
   2-Hydroxy-3-oxopropanoate + H+ + NADH ⇌ (R)-Glycerate + NAD+  (cytosol)
   Genes: WP_030392035.1

71. Hydroxypyruvate reductase (NADH) (HPYRRx), EC 1.1.1.81
   H+ + Hydroxypyruvate + NADH → (R)-Glycerate + NAD+  (cytosol)
   Genes: WP_030393563.1 or WP_030396546.1 or WP_078880357.1

72. B-galactosidase (LACZ), EC 3.2.1.23
   H2O + Lactose → D-Galactose + D-Glucose  (cytosol)
   Genes: WP_037780960.1

73. B-galactosidase (LACZpp), EC 3.2.1.23
   H2O + Lactose → D-Galactose + D-Glucose  (periplasm)
   Genes: WP_094745613.1

74. Lactaldehyde dehydrogenase (LCADi), EC 1.2.1.22
   H2O + L-Lactaldehyde + NAD+ → 2 H+ + L-Lactate + NADH  (cytosol)
   Genes: WP_030391387.1 or WP_030391609.1 or WP_030392202.1 or WP_030396806.1 or WP_051741299.1

75. Methylmalonyl-CoA mutase (MMM)
   Succinyl-CoA → (S)-Methylmalonyl-CoA  (cytosol)
   Genes: WP_030398299.1

76. Methylmalonyl-CoA epimerase (MME), EC 5.1.99.1
   (R)-Methylmalonyl-CoA ⇌ (S)-Methylmalonyl-CoA  (cytosol)
   Genes: WP_030392762.1 or WP_078879595.1

77. Methylmalonyl-CoA mutase (MMM2), EC 5.4.99.2
   Succinyl-CoA → (R)-Methylmalonyl-CoA  (cytosol)
   Genes: WP_030398299.1 or (WP_030392750.1 and OG715_RS18275 [WP_030393356_1]) or (WP_030396406.1 and WP_030396407.1)

78. 2-Oxobutanoate formate lyase (OBTFL), EC 2.3.1.54
   2-Oxobutanoate + CoA → Formate + Propanoyl-CoA  (cytosol)
   Genes: WP_030396807.1 or (WP_030396807.1 and WP_030396808.1)

79. Phosphoglycolate phosphatase (PGLYCP), EC 3.1.3.18
   2-Phosphoglycolate + H2O → Glycolate + Phosphate  (cytosol)
   Genes: WP_030391357.1 or WP_030393602.1 or WP_030393781.1 or WP_030393892.1 or WP_030396791.1 or WP_078880632.1

80. Glycolate oxidase (GLYCTO2)
   Glycolate + Ubiquinone-8 → Glyoxylate + Ubiquinol-8  (cytosol)
   Genes: WP_030392548.1

81. Glycolate oxidase (GLYCTO3)
   Glycolate + Menaquinone 8 → Glyoxylate + Menaquinol 8  (cytosol)
   Genes: WP_030392548.1

82. Glycolate oxidase (GLYCTO4)
   2-Demethylmenaquinone 8 + Glycolate → 2-Demethylmenaquinol 8 + Glyoxylate  (cytosol)
   Genes: WP_030392548.1

83. Phosphomannomutase (PMANM), EC 5.4.2.8
   D-Mannose 1-phosphate ⇌ D-Mannose 6-phosphate  (cytosol)
   Genes: WP_030393319.1 or WP_030393423.1 or WP_030397902.1 or WP_030398083.1

84. Mannose 6-phosphate phosphatase (MN6PP)
   H2O + D-Mannose 6-phosphate → D-Mannose + Phosphate  (cytosol)
   Genes: WP_030396082.1

85. Phosphopentomutase 2 (deoxyribose) (PPM2), EC 5.4.2.7
   2-Deoxy-D-ribose 1-phosphate ⇌ 2-Deoxy-D-ribose 5-phosphate  (cytosol)

86. Deoxyribose-phosphate aldolase (DRPA), EC 4.1.2.4
   2-Deoxy-D-ribose 5-phosphate → Acetaldehyde + Glyceraldehyde 3-phosphate  (cytosol)
   Genes: WP_030393421.1

87. Aldehyde dehydrogenase (acetaldehyde, NAD) (ALDD2x), EC 1.2.1.5
   Acetaldehyde + H2O + NAD+ → Acetate + 2 H+ + NADH  (cytosol)
   Genes: WP_030391387.1 or WP_030392202.1 or WP_030394404.1 or WP_030395923.1 or WP_051741299.1 or (WP_030394404.1 and WP_051741299.1)

88. Aldehyde dehydrogenase (acetaldehyde, NADP) (ALDD2y), EC 1.2.1.5
   Acetaldehyde + H2O + NADP+ → Acetate + 2 H+ + NADPH  (cytosol)
   Genes: WP_030392202.1

89. Ribokinase (RBK), EC 2.7.1.15
   ATP + D-Ribose → ADP + H+ + Alpha-D-Ribose 5-phosphate  (cytosol)
   Genes: WP_030396928.1

90. Taurine dioxygenase (TAUDO), EC 1.14.11.17
   2-Oxoglutarate + O2 + Taurine → Aminoacetaldehyde + CO2 + H+ + Sulfite + Succinate  (cytosol)
   Genes: WP_078880473.1

91. UDPglucose 4-epimerase (UDPG4E), EC 5.1.3.2
   UDPglucose ⇌ UDPgalactose  (cytosol)
   Genes: WP_030391629.1 or WP_030393216.1 or WP_030396882.1 or WP_030397185.1 or WP_030398027.1 or WP_030398682.1 or WP_051741420.1 or WP_051755338.1

92. 3-methyl-2-oxopentanoate dehydrogenase (ferredoxin) (VOR3b)
   (S)-3-Methyl-2-oxopentanoate + CoA + Ferredoxin (oxidized form 4:2) ⇌ CO2 + H+ + 2-Methylbutanoyl-CoA + Ferredoxin (reduced form 4:2)  (cytosol)

93. Xylose isomerase (XYLI1), EC 5.3.1.5
   D-Xylose ⇌ D-Xylulose  (cytosol)
   Genes: WP_030394412.1

94. Xylulokinase (XYLK), EC 2.7.1.17
   ATP + D-Xylulose → ADP + H+ + D-Xylulose 5-phosphate  (cytosol)
   Genes: WP_030394411.1 or WP_030395822.1